Pathway: Glutathione metabolism - Mycoplasma haemocanis
KEGG pathway mhe00480
Organism: Mycoplasma haemocanis (Prokaryotes > Bacteria > Mycoplasmatota > Mycoplasma)
The steps and any description are KEGG's general ones. This genome's genes are matched to them by orthology.
Only part of this genome's gene assignments is listed here.
Class: Metabolism > Metabolism of other amino acids

Reactions
Cys-Gly => Glycine + L-Cysteine. Cys-Gly + H2O <=> L-Cysteine + Glycine (R00899, EC 3.4.11.1). Catalysed by leucyl aminopeptidase: pepA (MHC_04300).
R-S-Cysteinylglycine => S-Substituted L-cysteine + Glycine. R-S-Cysteinylglycine + H2O <=> S-Substituted L-cysteine + Glycine (R04951, EC 3.4.11.1). Catalysed by leucyl aminopeptidase: pepA.
